Organism: Anaerobacillus alkaliphilus. Proteins placed by automatic annotation (unreviewed entries).

Sub-pathway: 1,4-dihydroxy-2-naphthoate from chorismate
Step 4 of 7: o-succinylbenzoate synthase (EC 4.2.1.113). Genes: menC (DS745_20740, A0A4Q0VLT9), menC (DS745_22530, A0A4V1LFU3)
  (1R,6R)-6-hydroxy-2-succinyl-cyclohexa-2,4-diene-1-carboxylate = 2-succinylbenzoate + H2O [RHEA:10196]

Pathway: 1,4-dihydroxy-2-naphthoate biosynthesis (quinol/quinone metabolism) in Anaerobacillus alkaliphilus.
